# RNA processing > RNA 3'-end processing > mRNA polyadenylation > Cleavage and Polyadenylation Specificity Factor (CPSF) complex > component CPSF100/Ydh1

Organism: Petunia axillaris
Source: MapMan bin assignment (PLAZA 5.0)

Genes assigned to this bin (1):
- Peaxi162Scf00444g00532

Identifier: 16.3.1.2.2
Parent bin: RNA processing > RNA 3'-end processing > mRNA polyadenylation > Cleavage and Polyadenylation Specificity Factor (CPSF) complex
